UMP biosynthesis via salvage pathway in Colletotrichum tofieldiae

Class: Pyrimidine metabolism. Proteins placed by automatic annotation (unreviewed entries).

Sub-pathway: UMP from uridine
Step 1 of 1: uridine/cytidine kinase (EC 2.7.1.48). Genes: CT0861_09949 (A0A161VKN6)
  uridine + ATP = UMP + ADP + H(+) [RHEA:16825]
  cytidine + ATP = CMP + ADP + H(+) [RHEA:24674]
